Valine, leucine, and isoleucine metabolism in Bacillus anthracis str Sterne
Subsystem of EMBL GEMs Bacillus anthracis str Sterne, a genome-scale metabolic model of Bacillus anthracis str Sterne. It holds 19 reactions and 17 genes.
The model file names no subsystems; reactions are grouped by the subsystem or pathway that their identifiers have in BiGG, VMH, KEGG or MetaCyc, so a group may be only a fragment of its pathway.

reaction | equation | compartment | EC | gene rule | PMID
3HBCOAHL: 3-hydroxyisobutyryl-CoA hydrolase | H2O + (S)-3-Hydroxyisobutyryl-CoA => CoA + H+ + 3-Hydroxy-2-methylpropanoate | cytosol | 3.1.2.4 | - | -
ACLS: Acetolactate synthase | H+ + 2 Pyruvate => (S)-2-Acetolactate + CO2 | cytosol | 2.2.1.6 | YP_027099.1 or (YP_027577.1 and YP_027578.1) | -
KARA1: Ketol-acid reductoisomerase (2,3-dihydroxy-3-methylbutanoate) | (R)-2,3-Dihydroxy-3-methylbutanoate + NADP+ <=> (S)-2-Acetolactate + H+ + NADPH | cytosol | 1.1.1.86 | YP_027579.1 or YP_027981.1 | -
ACOADH2: Acyl CoA dehydrogenase  isobutyryl CoA | O2 + 2 Isobutyryl-CoA => 2 H2O + 2 2-Methylprop-2-enoyl-CoA | cytosol | 1.3.99.2 | YP_028630.1 or YP_029147.1 or YP_031117.1 | -
DHAD1: Dihydroxy-acid dehydratase (2,3-dihydroxy-3-methylbutanoate) | (R)-2,3-Dihydroxy-3-methylbutanoate => 3-Methyl-2-oxobutanoate + H2O | cytosol | 4.2.1.9 | YP_027982.1 | -
IPPS: 2-isopropylmalate synthase | 3-Methyl-2-oxobutanoate + Acetyl-CoA + H2O => 3-Carboxy-3-hydroxy-4-methylpentanoate + CoA + H+ | cytosol | 2.3.3.13 | YP_027580.1 | -
IPPMIb: 2-isopropylmalate hydratase | 2-Isopropylmaleate + H2O <=> 3-Carboxy-3-hydroxy-4-methylpentanoate | cytosol | 4.2.1.33 | YP_027582.1 and YP_027583.1 | -
VALDHr: Valine dehydrogenase | H2O + NAD+ + L-Valine <=> 3-Methyl-2-oxobutanoate + H+ + NADH + Ammonium | cytosol | 1.4.1.23, 1.4.1.9 | YP_030320.1 | -
VALTA: Valine transaminase | 2-Oxoglutarate + L-Valine <=> 3-Methyl-2-oxobutanoate + L-Glutamate | cytosol | 2.6.1.6 | YP_027978.1 | -
ILETA: Isoleucine transaminase | 2-Oxoglutarate + L-Isoleucine <=> (S)-3-Methyl-2-oxopentanoate + L-Glutamate | cytosol | 2.6.1.42 | YP_027978.1 | -
LEUTA: Leucine transaminase | 2-Oxoglutarate + L-Leucine <=> 4-Methyl-2-oxopentanoate + L-Glutamate | cytosol | 2.6.1.67 | YP_027978.1 | -
LLEUDr: L leucine dehydrogenase | H2O + L-Leucine + NAD+ <=> 4-Methyl-2-oxopentanoate + H+ + NADH + Ammonium | cytosol | 1.4.1.9 | YP_030320.1 | -
IPMD: 3-isopropylmalate dehydrogenase | 3-Carboxy-2-hydroxy-4-methylpentanoate + NAD+ => 3-Carboxy-4-methyl-2-oxopentanoate + H+ + NADH | cytosol | 1.1.1.85 | YP_027581.1 | -
OMCDC: 2-Oxo-4-methyl-3-carboxypentanoate decarboxylation | 3-Carboxy-4-methyl-2-oxopentanoate + H+ => 4-Methyl-2-oxopentanoate + CO2 | cytosol | 1.1.1.85 | YP_027581.1 (can also be spontaneous) | -
IPPMIa: 3-isopropylmalate dehydratase | 3-Carboxy-2-hydroxy-4-methylpentanoate <=> 2-Isopropylmaleate + H2O | cytosol | 4.2.1.33 | YP_027582.1 and YP_027583.1 | -
THRD_L: L-threonine deaminase | L-Threonine => 2-Oxobutanoate + Ammonium | cytosol | 4.3.1.19 | YP_027983.1 or YP_028558.1 | -
ACHBS: 2-aceto-2-hydroxybutanoate synthase | 2-Oxobutanoate + H+ + Pyruvate => (S)-2-Aceto-2-hydroxybutanoate + CO2 | cytosol | 2.2.1.6 | YP_027099.1 or (YP_027577.1 and YP_027578.1) | -
KARA2: Ketol-acid reductoisomerase (2-Acetolactate) | (S)-2-Aceto-2-hydroxybutanoate + H+ + NADPH <=> (R)-2,3-Dihydroxy-3-methylpentanoate + NADP+ | cytosol | 1.1.1.86 | YP_027579.1 or YP_027981.1 | -
DHAD2: Dihydroxy-acid dehydratase (2,3-dihydroxy-3-methylpentanoate) | (R)-2,3-Dihydroxy-3-methylpentanoate => (S)-3-Methyl-2-oxopentanoate + H2O | cytosol | 4.2.1.9 | YP_027982.1 | -

Genes: YP_027099.1, YP_027577.1, YP_027578.1, YP_028630.1, YP_029147.1, YP_031117.1, YP_027982.1, YP_027978.1, YP_027581.1, YP_027582.1, YP_027583.1, YP_027580.1, YP_027579.1, YP_027981.1, YP_030320.1, YP_027983.1, YP_028558.1